Organism: Paragemmobacter kunshanensis. Proteins placed by automatic annotation (unreviewed entries).

Sub-pathway: xanthine from guanine
Step 1 of 1: guanine deaminase (EC 3.5.4.3). Genes: guaD (G5V65_09415, A0A6M1U4G7)
  guanine + H2O + H(+) = xanthine + NH4(+) [RHEA:14665]

Pathway: guanine degradation (purine metabolism) in Paragemmobacter kunshanensis.
